Coenzyme A biosynthesis in Deinococcus cavernae

Class: Cofactor biosynthesis. Proteins placed by automatic annotation (unreviewed entries).

Sub-pathway: CoA from (R)-pantothenate
Step 1 of 5: pantothenate kinase (EC 2.7.1.33). Genes: coaX (D3875_18345, A0A418VAW1)
  (R)-pantothenate + ATP = (R)-4'-phosphopantothenate + ADP + H(+) [RHEA:16373]
Step 3 of 5: phosphopantothenoylcysteine decarboxylase (EC 4.1.1.36); phosphopantothenate--cysteine ligase (CTP) (EC 6.3.2.5). Genes: coaBC (D3875_17285, A0A418VAG4)
  N-[(R)-4-phosphopantothenoyl]-L-cysteine + H(+) = (R)-4'-phosphopantetheine + CO2 [RHEA:16793]
  (R)-4'-phosphopantothenate + L-cysteine + CTP = N-[(R)-4-phosphopantothenoyl]-L-cysteine + CMP + diphosphate + H(+) [RHEA:19397]
Step 4 of 5: pantetheine-phosphate adenylyltransferase (EC 2.7.7.3). Genes: coaD (D3875_18125, A0A418VCH9)
  (R)-4'-phosphopantetheine + ATP + H(+) = 3'-dephospho-CoA + diphosphate [RHEA:19801]
Step 5 of 5: dephospho-CoA kinase (EC 2.7.1.24). Genes: coaE (D3875_09915, A0A418V6T7)
  3'-dephospho-CoA + ATP = ADP + CoA + H(+) [RHEA:18245]
